# Methane metabolism - Sphingomonas bisphenolicum
KEGG pathway sbin00680
Organism: Sphingomonas bisphenolicum (Prokaryotes > Bacteria > Alphaproteobacteria > Sphingomonas)
Derived from the reference map by orthology, which does not show that the pathway is active here.
Class: Metabolism > Energy metabolism

[Serine biosynthesis, glycerate-3P => serine (module M00020, complete in this genome)]
1) 3-Phospho-D-glycerate => 3-Phosphonooxypyruvate. 3-Phospho-D-glycerate + NAD+ <=> 3-Phosphonooxypyruvate + NADH + H+ (R01513, EC 1.1.1.95). Catalysed by D-3-phosphoglycerate dehydrogenase / 2-oxoglutarate reductase: serA (SBA_ch1_11510).
2) 3-Phosphonooxypyruvate => O-Phospho-L-serine. O-Phospho-L-serine + 2-Oxoglutarate <=> 3-Phosphonooxypyruvate + L-Glutamate (R04173, EC 2.6.1.52). Catalysed by phosphoserine aminotransferase: SBA_ch1_11500.
3) O-Phospho-L-serine => L-Serine. O-Phospho-L-serine + H2O <=> L-Serine + Orthophosphate (R00582, EC 3.1.3.3). Catalysed by phosphoserine phosphatase: serB (SBA_ch1_29950).

[F420 biosynthesis, archaea (module M00378, partly present)]
1) 5-Amino-6-(1-D-ribitylamino)uracil => 5-Amino-5-(4-hydroxybenzyl)-6-(D-ribitylimino)-5,6-dihydrouracil. 5-Amino-6-(1-D-ribitylamino)uracil + L-Tyrosine + S-Adenosyl-L-methionine <=> 5-Amino-5-(4-hydroxybenzyl)-6-(D-ribitylimino)-5,6-dihydrouracil + Iminoglycine + L-Methionine + 5'-Deoxyadenosine (R12161, EC 2.5.1.147). Catalysed by FO synthase: fbiC (SBA_ch2_0980).
2) 5-Amino-5-(4-hydroxybenzyl)-6-(D-ribitylimino)-5,6-dihydrouracil => 7,8-Didemethyl-8-hydroxy-5-deazariboflavin. 5-Amino-5-(4-hydroxybenzyl)-6-(D-ribitylimino)-5,6-dihydrouracil + S-Adenosyl-L-methionine <=> 7,8-Didemethyl-8-hydroxy-5-deazariboflavin + Ammonia + L-Methionine + 5'-Deoxyadenosine (R12162, EC 4.3.1.32). Catalysed by FO synthase: fbiC.
3) New starting compound: (2S)-2-Phospholactate => (2S)-Lactyl-2-diphospho-5'-guanosine. (2S)-2-Phospholactate + GTP <=> (2S)-Lactyl-2-diphospho-5'-guanosine + Diphosphate (R09397, EC 2.7.7.68). Catalysed by 2-phospho-L-lactate/phosphoenolpyruvate guanylyltransferase: cofC (SBA_ch2_1020).
4) (2S)-Lactyl-2-diphospho-5'-guanosine + 7,8-Didemethyl-8-hydroxy-5-deazariboflavin => Coenzyme F420-0. 7,8-Didemethyl-8-hydroxy-5-deazariboflavin + (2S)-Lactyl-2-diphospho-5'-guanosine <=> Coenzyme F420-0 + GMP (R09398, EC 2.7.8.28). Catalysed by LPPG:FO 2-phospho-L-lactate transferase: SBA_ch2_1010.
5) Coenzyme F420-0 => Coenzyme F420-1. Coenzyme F420-0 + GTP + L-Glutamate <=> Coenzyme F420-1 + GDP + Orthophosphate (R09399, EC 6.3.2.31). Catalysed by coenzyme F420-0:L-glutamate ligase / coenzyme F420-1:gamma-L-glutamate ligase: SBA_ch2_1000.
6) Coenzyme F420-1 => Coenzyme F420. Coenzyme F420-1 + GTP + L-Glutamate <=> Coenzyme F420 + GDP + Orthophosphate (R09400, EC 6.3.2.34). Catalysed by coenzyme F420-0:L-glutamate ligase / coenzyme F420-1:gamma-L-glutamate ligase: SBA_ch2_1000.

[Further reactions]
* Glycine => L-Serine. 5,10-Methylenetetrahydrofolate + Glycine + H2O <=> Tetrahydrofolate + L-Serine (R00945, EC 2.1.2.1). Catalysed by glycine hydroxymethyltransferase: glyA1 (SBA_ch1_29600).
* 2-Phospho-D-glycerate <=> Phosphoenolpyruvate. 2-Phospho-D-glycerate <=> Phosphoenolpyruvate + H2O (R00658, EC 4.2.1.11). Catalysed by enolase 1/2/3: eno (SBA_ch1_30170).
* Phosphoenolpyruvate => Oxaloacetate. Orthophosphate + Oxaloacetate <=> H2O + Phosphoenolpyruvate + CO2 (R00345, EC 4.1.1.31). Catalysed by phosphoenolpyruvate carboxylase: ppc (SBA_ch1_04280).
* Oxaloacetate => (S)-Malate. (S)-Malate + NAD+ <=> Oxaloacetate + NADH + H+ (R00342, EC 1.1.1.37). Catalysed by malate dehydrogenase: mdh (SBA_ch1_33730).
* 5,10-Methylenetetrahydromethanopterin => 5-Methyl-5,6,7,8-tetrahydromethanopterin. 5,10-Methylenetetrahydromethanopterin + Reduced coenzyme F420 <=> 5-Methyl-5,6,7,8-tetrahydromethanopterin + Coenzyme F420 (R04464, EC 1.5.98.2). Catalysed by 5,10-methylenetetrahydromethanopterin reductase: SBA_ch2_0970.
* Acetate <=> Acetyl-CoA. ATP + Acetate + CoA <=> AMP + Diphosphate + Acetyl-CoA (R00235, EC 6.2.1.1). Catalysed by acetyl-CoA synthetase: acsA (SBA_ch1_09040), acsA (SBA_ch2_7320).
* (2R)-3-Sulfolactate => 3-Sulfopyruvate. (2R)-3-Sulfolactate + NAD+ <=> 3-Sulfopyruvate + NADH + H+ (R07136, EC 1.1.1.37). Catalysed by malate dehydrogenase: mdh.
* Glycerone phosphate <=> D-Fructose 1,6-bisphosphate. D-Fructose 1,6-bisphosphate <=> Glycerone phosphate + D-Glyceraldehyde 3-phosphate (R01068, EC 4.1.2.13). Catalysed by fructose-bisphosphate aldolase, class I: SBA_ch1_22670.
* D-Fructose 1,6-bisphosphate => D-Fructose 6-phosphate. D-Fructose 1,6-bisphosphate + H2O <=> D-Fructose 6-phosphate + Orthophosphate (R00762, EC 3.1.3.11). Catalysed by fructose-1,6-bisphosphatase I: fbp (SBA_ch1_12610); fructose-1,6-bisphosphatase II / sedoheptulose-1,7-bisphosphatase: glpX (SBA_ch1_03050).
* L-Serine => 5,10-Methylenetetrahydromethanopterin. L-Serine + 5,6,7,8-Tetrahydromethanopterin <=> 5,10-Methylenetetrahydromethanopterin + Glycine + H2O (R09099, EC 2.1.2.1). Catalysed by glycine hydroxymethyltransferase: glyA1.
* 2-Phospho-D-glycerate <=> 3-Phospho-D-glycerate (R01518, EC 5.4.2.11). Catalysed by 2,3-bisphosphoglycerate-dependent phosphoglycerate mutase: gpmA (SBA_ch1_18330).
* Phosphoenolpyruvate => Enolpyruvoyl-2-diphospho-5'-guanosine. Phosphoenolpyruvate + GTP <=> Enolpyruvoyl-2-diphospho-5'-guanosine + Diphosphate (R12646, EC 2.7.7.105). Catalysed by 2-phospho-L-lactate/phosphoenolpyruvate guanylyltransferase: cofC.
* Enolpyruvoyl-2-diphospho-5'-guanosine + 7,8-Didemethyl-8-hydroxy-5-deazariboflavin => Dehydro coenzyme F420-0. Enolpyruvoyl-2-diphospho-5'-guanosine + 7,8-Didemethyl-8-hydroxy-5-deazariboflavin <=> GMP + Dehydro coenzyme F420-0 (R12648, EC 2.7.8.28). Catalysed by LPPG:FO 2-phospho-L-lactate transferase: SBA_ch2_1010.
* Formate => CO2. Formate + NAD+ <=> H+ + CO2 + NADH (R00519, EC 1.17.1.9). Catalysed by formate dehydrogenase major subunit: fdsA (SBA_ch1_00170); formate dehydrogenase iron-sulfur subunit: nuoF (SBA_ch1_00180); formate dehydrogenase subunit delta: SBA_ch1_00160; formate dehydrogenase subunit gamma: fdsG (SBA_ch1_00190).
* Methylamine => Formaldehyde. Methylamine + H2O + 2 Amicyanin <=> Formaldehyde + Ammonia + 2 Reduced amicyanin + 2 H+ (R00606, EC 1.4.9.1). Catalysed by quinohemoprotein amine dehydrogenase: SBA_ch1_16750; methylamine dehydrogenase light chain: SBA_ch1_01480; methylamine dehydrogenase heavy chain: SBA_ch1_01450.
* Formaldehyde => Formate. Formaldehyde + NAD+ + H2O <=> Formate + NADH + H+ (R00604, EC 1.2.1.46). Catalysed by glutathione-independent formaldehyde dehydrogenase: fdhA (SBA_ch2_5420).
* S-(Hydroxymethyl)glutathione => S-Formylglutathione. S-(Hydroxymethyl)glutathione + NAD+ <=> S-Formylglutathione + NADH + H+ (R06983, EC 1.1.1.284). Catalysed by S-(hydroxymethyl)glutathione dehydrogenase / alcohol dehydrogenase: SBA_ch1_21450, adhC (SBA_ch2_6720).
* S-Formylglutathione => Formate. S-Formylglutathione + H2O <=> Formate + Glutathione (R00527, EC 3.1.2.12). Catalysed by S-formylglutathione hydrolase: SBA_ch2_6710.

[Modules complete in this genome]
* Serine biosynthesis, glycerate-3P => serine (M00020)
